A KEGG organism pathway
Organism: Brevibacillus formosus (Prokaryotes > Bacteria > Bacilli > Brevibacillus)
Genes are placed on KEGG's reference pathway by orthology. The organism may not use every step.

Reaction sequence 1:
Step 1: L-Arginine => Agmatine. L-Arginine <=> Agmatine + CO2 (R00566, EC 4.1.1.19). Catalysed by arginine decarboxylase: BP422_14780.
Step 2: Agmatine => Putrescine. Agmatine + H2O <=> Putrescine + Urea (R01157, EC 3.5.3.11). Catalysed by agmatinase: BP422_23215.
Step 3: New starting compound: S-Adenosyl-L-methionine => S-Adenosylmethioninamine. S-Adenosyl-L-methionine + H+ <=> S-Adenosylmethioninamine + CO2 (R00178, EC 4.1.1.50). Catalysed by S-adenosylmethionine decarboxylase: BP422_14740, BP422_29365.
Step 4: S-Adenosylmethioninamine + Putrescine => Spermidine. S-Adenosylmethioninamine + Putrescine <=> 5'-Methylthioadenosine + Spermidine (R01920, EC 2.5.1.16). Catalysed by spermidine synthase: BP422_23220.

Reaction sequence 2:
Step 1: L-Ornithine <=> L-Glutamate 5-semialdehyde. L-Ornithine + 2-Oxoglutarate <=> L-Glutamate 5-semialdehyde + L-Glutamate (R00667, EC 2.6.1.13). Catalysed by ornithine--oxo-acid transaminase: BP422_06445.
Step 2: L-Glutamate 5-semialdehyde <=> (S)-1-Pyrroline-5-carboxylate. L-Glutamate 5-semialdehyde <=> (S)-1-Pyrroline-5-carboxylate + H2O (R03314). Non-enzymatic.
Step 3: (S)-1-Pyrroline-5-carboxylate <=> L-Proline. L-Proline + NAD+ <=> (S)-1-Pyrroline-5-carboxylate + NADH + H+ (R01248, EC 1.5.1.2). Catalysed by pyrroline-5-carboxylate reductase: BP422_20340. Alternatively: L-Proline + NADP+ <=> (S)-1-Pyrroline-5-carboxylate + NADPH + H+ (R01251, EC 1.5.1.2). Catalysed by pyrroline-5-carboxylate reductase: BP422_20340.
Step 4: L-Proline => (S)-1-Pyrroline-5-carboxylate. L-Proline + Quinone <=> (S)-1-Pyrroline-5-carboxylate + Hydroquinone (R01253, EC 1.5.5.2). Catalysed by proline dehydrogenase: BP422_10365, BP422_20940, BP422_29955.

Reaction sequence 3:
Step 1: L-Glutamate => L-Glutamyl 5-phosphate. ATP + L-Glutamate <=> ADP + L-Glutamyl 5-phosphate (R00239, EC 2.7.2.11). Catalysed by glutamate 5-kinase: BP422_20330.
Step 2: L-Glutamyl 5-phosphate => L-Glutamate 5-semialdehyde. L-Glutamate 5-semialdehyde + Orthophosphate + NADP+ <=> L-Glutamyl 5-phosphate + NADPH + H+ (R03313, EC 1.2.1.41). Catalysed by glutamate-5-semialdehyde dehydrogenase: BP422_20335.
Step 3: L-Glutamate 5-semialdehyde <=> (S)-1-Pyrroline-5-carboxylate. L-Glutamate 5-semialdehyde <=> (S)-1-Pyrroline-5-carboxylate + H2O (R03314). Non-enzymatic.
Step 4: (S)-1-Pyrroline-5-carboxylate <=> L-Proline. Reaction R01251 (BP422_20340), as in step 3 of reaction sequence 2.

Further reactions:
- N-Acetylputrescine => N4-Acetylaminobutanal. N-Acetylputrescine + H2O + Oxygen <=> N4-Acetylaminobutanal + Ammonia + Hydrogen peroxide (R04025, EC 1.4.3.4). Catalysed by monoamine oxidase: BP422_15240.
- L-Glutamate 5-semialdehyde => L-Glutamate. L-Glutamate 5-semialdehyde + NADP+ + H2O <=> L-Glutamate + NADPH + H+ (R13148, EC 1.2.1.88). Catalysed by 1-pyrroline-5-carboxylate dehydrogenase: BP422_28905.
- L-Arginine => L-Ornithine. L-Arginine + H2O <=> L-Ornithine + Urea (R00551, EC 3.5.3.1). Catalysed by arginase: BP422_26805, BP422_27480.
- N(omega)-Hydroxyarginine => Nitric oxide. 2 N(omega)-Hydroxyarginine + Reduced flavodoxin + 2 Oxygen <=> 2 L-Citrulline + 2 Nitric oxide + Oxidized flavodoxin + 2 H2O (R11713, EC 1.14.14.47). Catalysed by nitric-oxide synthase, bacterial: BP422_24185.
- 4-Guanidinobutanamide => 4-Guanidinobutanoate. 4-Guanidinobutanamide + H2O <=> 4-Guanidinobutanoate + Ammonia (R03180, EC 3.5.1.4). Catalysed by amidase: BP422_07935, BP422_21110.
- L-Arginine => N(omega)-Hydroxyarginine. 2 L-Arginine + 2 Reduced flavodoxin + 2 Oxygen <=> 2 N(omega)-Hydroxyarginine + 2 Oxidized flavodoxin + 2 H2O (R11712, EC 1.14.14.47). Catalysed by nitric-oxide synthase, bacterial: BP422_24185.
- Putrescine => N-Acetylputrescine. Acetyl-CoA + Putrescine <=> CoA + N-Acetylputrescine (R01154, EC 2.3.1.57). Catalysed by diamine N-acetyltransferase: BP422_11150, BP422_15980.
- L-Glutamate 5-semialdehyde => L-Glutamate. L-Glutamate 5-semialdehyde + NAD+ + H2O <=> L-Glutamate + NADH + H+ (R00245, EC 1.2.1.88). Catalysed by 1-pyrroline-5-carboxylate dehydrogenase: BP422_28905.
- (S)-1-Pyrroline-5-carboxylate => L-Glutamate. (S)-1-Pyrroline-5-carboxylate + NAD+ + 2 H2O <=> L-Glutamate + NADH + H+ (R00707, EC 1.2.1.88). Catalysed by 1-pyrroline-5-carboxylate dehydrogenase: BP422_28905.
- L-Proline => Hydroxyproline. L-Proline + 2-Oxoglutarate + Oxygen <=> Hydroxyproline + Succinate + CO2 (R01252, EC 1.14.11.2). Catalysed by prolyl 4-hydroxylase: BP422_22005.
- L-1-Pyrroline-3-hydroxy-5-carboxylate => Hydroxyproline. Hydroxyproline + NAD+ <=> L-1-Pyrroline-3-hydroxy-5-carboxylate + NADH + H+ (R03291, EC 1.5.1.2). Catalysed by pyrroline-5-carboxylate reductase: BP422_20340.
- L-1-Pyrroline-3-hydroxy-5-carboxylate => Hydroxyproline. Hydroxyproline + NADP+ <=> L-1-Pyrroline-3-hydroxy-5-carboxylate + NADPH + H+ (R03293, EC 1.5.1.2). Catalysed by pyrroline-5-carboxylate reductase: BP422_20340.
- L-4-Hydroxyglutamate semialdehyde => L-erythro-4-Hydroxyglutamate. L-erythro-4-Hydroxyglutamate + NADH + H+ <=> L-4-Hydroxyglutamate semialdehyde + NAD+ + H2O (R05051, EC 1.2.1.88). Catalysed by 1-pyrroline-5-carboxylate dehydrogenase: BP422_28905.
- L-erythro-4-Hydroxyglutamate => (4R)-4-Hydroxy-2-oxoglutarate. D-Aspartate + (4R)-4-Hydroxy-2-oxoglutarate <=> Oxaloacetate + L-erythro-4-Hydroxyglutamate (R05053, EC 2.6.1.21). Catalysed by D-alanine transaminase: BP422_06710.
- L-1-Pyrroline-3-hydroxy-5-carboxylate => L-erythro-4-Hydroxyglutamate. L-1-Pyrroline-3-hydroxy-5-carboxylate + NAD+ + 2 H2O <=> L-erythro-4-Hydroxyglutamate + NADH + H+ (R04444, EC 1.2.1.88). Catalysed by 1-pyrroline-5-carboxylate dehydrogenase: BP422_28905.
- L-1-Pyrroline-3-hydroxy-5-carboxylate => L-erythro-4-Hydroxyglutamate. L-1-Pyrroline-3-hydroxy-5-carboxylate + NADP+ + 2 H2O <=> L-erythro-4-Hydroxyglutamate + NADPH + H+ (R04445, EC 1.2.1.88). Catalysed by 1-pyrroline-5-carboxylate dehydrogenase: BP422_28905.
- L-Proline <=> D-Proline (R01255, EC 5.1.1.4). Catalysed by proline racemase: BP422_18450, BP422_18465.
- Peptide => L-Proline. Peptide + H2O <=> L-Proline + Peptide (R00135, EC 3.4.11.5). Catalysed by proline iminopeptidase: BP422_19095.

Compounds on the reference map, across all species:
Peptide; S-Adenosyl-L-methionine; Pyruvate; L-Glutamate; Glyoxylate; L-Arginine; L-Ornithine; Urea; Putrescine; L-Proline; Agmatine; Sarcosine; p-Coumaroyl-CoA; Creatine; Spermidine; 4-Aminobutanoate; Feruloyl-CoA; 5-Aminopentanoate; N-Carbamoylputrescine; L-Aspartate 4-semialdehyde; Nitric oxide; 4-Aminobutyraldehyde; Guanidinoacetate; Spermine; D-Proline; Creatinine; Homocarnosine; 1,3-Diaminopropane; 4-Guanidinobutanoate; N-Carbamoylsarcosine; 5-Amino-2-oxopentanoic acid; S-Adenosylmethioninamine; Hydroxyproline; L-Glutamate 5-semialdehyde; N-Acetyl-L-glutamate 5-semialdehyde; Nopaline; Phosphocreatine; N-Methylhydantoin; 4-Guanidinobutanal; N-Acetylputrescine; 4-Acetamidobutanoate; 4-Guanidinobutanamide; Phosphoguanidinoacetate; L-Glutamyl 5-phosphate; N2-Succinyl-L-arginine; Norspermidine; N2-Succinyl-L-ornithine; 1-Pyrroline-2-carboxylate; 5-Guanidino-2-oxopentanoate; (S)-1-Pyrroline-5-carboxylate; Octopine; L-1-Pyrroline-3-hydroxy-5-carboxylate; trans-3-Hydroxy-L-proline; N-Succinyl-L-glutamate; N-Succinyl-L-glutamate 5-semialdehyde; N(omega)-Hydroxyarginine; N4-Acetylaminobutanal; L-4-Hydroxyglutamate semialdehyde; L-Arginine phosphate; (4R)-4-Hydroxy-2-oxoglutarate; L-erythro-4-Hydroxyglutamate; Feruloylputrescine; gamma-L-Glutamylputrescine; gamma-Glutamyl-gamma-aminobutyraldehyde; 4-(L-gamma-Glutamylamino)butanoate; Carboxyspermidine; Carboxynorspermidine; p-Coumaroylputrescine; cis-3-Hydroxy-L-proline; N1-(3-Aminopropyl)agmatine; N1-[(S)-3-amino-3-carboxypropyl]agmatine

The pathway described above: Arginine and proline metabolism - Brevibacillus formosus
KEGG pathway bfm00330
Class: Metabolism > Amino acid metabolism

Modules complete in this genome:
- Polyamine biosynthesis, arginine => agmatine => putrescine => spermidine (M00133)
- Proline biosynthesis, glutamate => proline (M00015)
- Proline degradation, proline => glutamate (M00970)
- Proline metabolism (M00972)

Related pathways:
- Citrate cycle (TCA cycle); Arginine biosynthesis; Alanine, aspartate and glutamate metabolism; Glycine, serine and threonine metabolism; Cysteine and methionine metabolism; Lysine degradation; beta-Alanine metabolism; D-Amino acid metabolism; Glutathione metabolism; Glyoxylate and dicarboxylate metabolism; Butanoate metabolism; Pantothenate and CoA biosynthesis
